# Manes.16G029900 targets

Organism: Manihot esculenta
Source: PlantRegMap
Method: promoter motif matches that lie in conserved elements or pass the FunTFBS conservation filter

Targets with a functional binding site (FunTFBS) (3):
Manes.04G061800, Manes.14G031400, Manes.09G020000

Targets with a motif in a conserved element (7):
Manes.01G145600, Manes.01G223700, Manes.02G219300, Manes.04G047900, Manes.07G082300, Manes.13G127100, Manes.S093300
